Organism: Marchantia polymorpha
Source: MapMan bin assignment (PLAZA 5.0)

Genes assigned to this bin (12):
Mapoly0107s0039, Mapoly0057s0042, Mapoly0132s0016, Mapoly0159s0028, Mapoly0015s0121, Mapoly0155s0008, Mapoly0113s0058, Mapoly0051s0029, Mapoly0003s0288, Mapoly0159s0017, Mapoly0184s0008, Mapoly0041s0104

MapMan bin: RNA biosynthesis > transcriptional regulation > transcription factor (Trihelix)
Identifier: 15.5.20
Parent bin: RNA biosynthesis > transcriptional regulation
